methylsalicylate degradation

Organism: Triticum urartu
Source: WheataCyc enzyme list, placed on PMN pathways by enzyme name (computationally predicted pathway/genome database)

Reaction steps:
1. methylsalicylate + H2O => H+ + salicylate + methanol (EC 3.1.1.1; RXNQT-4366)
   enzyme: methylsalicylate esterase, encoded by TuG1812G0200004995.01, TuG1812G0200004999.01, TuG1812G0700003933.01, TuG1812G0400003350.01, TuG1812G0300004887.01, TuG1812G0300003667.01
2. acibenzolar-S-methyl + H2O => acibenzolar + methanol (EC 3.1.1.1; RXN18C3-61)
   no enzyme is linked to this step in the database

Genes (6): TuG1812G0200004995.01, TuG1812G0200004999.01, TuG1812G0700003933.01, TuG1812G0400003350.01, TuG1812G0300004887.01, TuG1812G0300003667.01

Identifier: PWY18C3-24
Pathway class: Metabolic Clusters; Phenylpropanoid Derivative Degradation
Linked pathways: methylsalicylate -> methylsalicylate biosynthesis
Expected taxonomic range: Magnoliopsida
Expected taxonomic range: Magnoliopsida
References: PMID 2088175, 11459065, 7858199, 17746925, 9489012, 12297650, 18631626, 8758979, 8624439, 17108957, 15337097, 17834449, 12837250, 22785561, 22699612, 19820324, 21535470, 25584724, 27303403, 20687805, 19131332, 17916738, 14673096, 12223676, 15668381, 20621100

Summary (from the reference record of this pathway):
The conversion of methylsalicylate to salicylate is part of the systemic acquired resistance (SAR) in plants. Plant defense is based on the interaction between pathogen and host on the molecular level, often referred to as gene-for-gene interaction [PMID 2088175] which elicits a response such as ion flux changes, increased production of reactive oxygen species (ROS) or the release/production of salicylate, nitric oxide and increased expression of pathogen related (PR) genes [PMID 11459065]. The hydroxybenzoate salicylate has been recognized as a stress hormone that functions as a signal in the SAR pathway in plants [PMID 7858199]. It has been proposed to be involved in the activation of plant defensive actions at both the infection as well as distal, uninfected sites, hence acting systemically. Plants attacked by pathogens often accumulate high amounts of salicylate [PMID 17746925]. Salicylate can be metabolized in plants in various ways and may occur as a methylated [PMID 9489012] (see methylsalicylate biosynthesis) or glucose conjugated compound [PMID 12297650] (compare also with phenylpropanoid volatiles glycoconjugation (tomato)). The expression of pathogen related (PR) genes in tobacco when infected with the tobacco mosaic virus (TMV) is similar to PR gene expressions after treatment with exogenous salicylate [PMID 18631626]. At the same time levels of methylsalicylate rise up in response to pathogen invasion. Aside from pathogen infections systemic acquired resistance (SAR) has been reported to be induced by a number of chemicals such as the above mentioned salicylate but also the synthetic compound acibenzolar-S-methyl [PMID 8758979] and at least for local resistance 2,2,2,2'-tetra-fluoroacetophenone [PMID 20687805, 19131332]. The former is widely used in agriculture because of its low toxicological impact on plants compared to commercially used pesticides [PMID 8624439]. The plant immune system is fine-tuned to attacks of pathogens and may respond directly or indirectly in various ways, for instance in form of a hypersensitive response (HR) [PMID 17108957]. There are still many open questions regarding the SAR immune response in plants but a clearer picture of the process has been obtained over the last years (reviewed in [PMID 7858199]). Although salicylate has been reported to be involved in many developmental processes in plants including thermogenesis [PMID 17834449] and stresses of biotic or abiotic nature the main focus of research was upon its role in plant immune responses and respective signaling pathways. The mechanism through which salicylate operates in the SAR immune response appears to be via methylsalicylate, which functions as a mobile signal in the phloem [PMID 17916738] and is re-converted to salicylate at the target issues by the action of the methylsalicylate esterase. The released salicylate then initiates the SAR response and induces the expression of NPR genes [PMID 15337097]. The latter, particularly NPR1 might be induced via redox changes [PMID 12837250] and has also been shown to interact with other NPR genes [PMID 22785561, 22699612]. However, not all immune responses in plants are upregulated in the same way. Some defense related pathways are responsive to salicylate but independent of NPR1 [PMID 19820324, 21535470]. Consequently, salicylate may not act as an receptor in the traditional sense but through many targets in various developmental processes related to biochemistry, physiology and pathology in plants and animals ([PMID 14673096, 25584724] and summarized in [PMID 27303403]). The purified methylsalicylate esterase from Nicotiana tabacum (SABP2) [PMID 12223676] was studied with respect to local and systemic resistance against the tobacco mosaic virus (TMV) [PMID 14673096]. Biochemical and structural research of the protein revealed the high affinity towards salicylate which allows the regulation of the enzyme at distal, unaffected tissues. The catalytic triad characteristic for the α/β hydrolase superfamily (Ser-81, His-238, and Asp-210) was present in SABP2 with Ser-81 being determined as essential for esterase activity [PMID 15668381]. The SABP2 encoded protein was shown to also catalyze the conversion of acibenzolar-S-methyl to acibenzolar. Interestingly, SABP2 silenced plants treated with acibenzolar-S-methyl (ASM) were unable to induce the expression of pathogenesis related (PR) genes, especially PR-1 whereas the same plants treated with the esterase product, i.e. acibenzolar elicit a SAR response. This indicates that the SABP2 encoded methylsalicylate esterase does not act as receptor in the SAR immune response but rather as a biochemical mediator in the SAR signaling pathway [PMID 20621100]. In contrast to tobacco which has very low concentrations of salicylate in non-induced tissues, potato (Solanum tuberosum) contains naturally rather high amounts of salicylate. Nevertheless, the methylsalicyl esterase (MES1) characterized from potato exhibited not only comparable biochemical properties but also, via its catalyzed reaction to form salicylate from methylsalicylate, elicited corresponding immune responses in this plant. In general, silencing of MES1 in Solanum tuberosum resulted in a different SAR, increased the level of methylsalicylate at induced leaves under concurrent decreased levels of salicylate at distal, untreated tissues and diminished the expression of pathogen-related (PR) genes, e.g. PR-1 [PMID 20687805].
